Lipids in Gramella flava JLT2011
Subsystem of EMBL GEMs Gramella flava JLT2011, a genome-scale metabolic model of Gramella flava JLT2011. It holds 7 reactions and 7 genes.
The model file names no subsystems; reactions are grouped by the subsystem or pathway that their identifiers have in BiGG, VMH, KEGG or MetaCyc, so a group may be only a fragment of its pathway.

- Acetyl-CoA + Decanoyl CoA <=> 3-Oxododecanoyl-CoA + CoA in the cytosol. Acetyl CoA C acyltransferase  decanoyl CoA (EC 2.3.1.16), encoded by WP_083645286.1.
- Acetyl-CoA + Dodecanoyl CoA n C120CoA <=> 3-Oxotetradecanoyl-CoA + CoA in the cytosol. Acetyl CoA C acyltransferase  dodecanoyl CoA, encoded by WP_083645286.1.
- O2 + 2 2-Methylbutanoyl-CoA => 2 H2O + 2 Trans-2-Methylbut-2-enoyl-CoA in the cytosol. Acyl CoA dehydrogenase  2 methylbutnoyl CoA (EC 1.3.99.2), encoded by WP_083645285.1.
- NAD+ + Decanoyl CoA <=> Trans-Dec-2-enoyl-CoA + H+ + NADH in the cytosol. Acyl CoA dehydrogenase  decanoyl CoA (EC 1.1.1, 1.3.99.3), encoded by WP_083643534.1 or WP_083644850.1.
- NAD+ + Dodecanoyl CoA n C120CoA <=> H+ + NADH + Trans Dodec 2 enoyl CoA in the cytosol. Acyl CoA dehydrogenase  dodecanoyl CoA, encoded by WP_083643534.1 or WP_083644850.1.
- NAD+ + 3-Hydroxy-2-methylpropanoate => H+ + NADH + S Methylmalonate semialdehyde in the cytosol. 3 hydroxyacyl CoA dehydrogenase, encoded by WP_083645288.1.
- Acetyl-CoA + 17 H+ + 6 Malonyl-CoA + 12 NADPH => 6 CO2 + 7 CoA + 5 H2O + 12 NADP+ + Tetradecanoate (n-C14:0) in the cytosol. B-ketoacyl synthetase (n-C14:0) (EC 2.3.1.41), encoded by WP_083643416.1 and WP_083644010.1.